Organism: Poecile atricapillus. Proteins placed by automatic annotation (unreviewed entries).

Sub-pathway: FAD from FMN
Step 1 of 1: FAD synthase (EC 2.7.7.2). Genes: Flad1 (POEATR_R03987, A0A7K7R3G8)
  FMN + ATP + H(+) = FAD + diphosphate [RHEA:17237]

Pathway: FAD biosynthesis (cofactor biosynthesis) in Poecile atricapillus.
